L-methionine biosynthesis via de novo pathway in Streptomyces montanus

Class: Amino-acid biosynthesis. Proteins placed by automatic annotation (unreviewed entries).

Sub-pathway: L-homoserine from L-aspartate
Step 1 of 3: aspartate kinase (EC 2.7.2.4). Genes: FE633_23280 (A0A5R9FR99)
  L-aspartate + ATP = 4-phospho-L-aspartate + ADP [RHEA:23776]
Step 2 of 3: aspartate-semialdehyde dehydrogenase (EC 1.2.1.11). Genes: asd (FE633_23275, A0A5R9FJC4), asd (FE633_31195, A0A5R9FNN9)
  L-aspartate 4-semialdehyde + phosphate + NADP(+) = 4-phospho-L-aspartate + NADPH + H(+) [RHEA:24284]
Step 3 of 3: homoserine dehydrogenase (EC 1.1.1.3). Genes: FE633_29440 (A0A5R9FHU1), FE633_04440 (A0A5R9FZD2)
  L-homoserine + NAD(+) = L-aspartate 4-semialdehyde + NADH + H(+) [RHEA:15757]
  L-homoserine + NADP(+) = L-aspartate 4-semialdehyde + NADPH + H(+) [RHEA:15761]

Sub-pathway: L-methionine from L-homocysteine (MetH route)
Step 1 of 1: methionine synthase (EC 2.1.1.13). Genes: metH (FE633_13895, A0A5R9FXB1)
  (6S)-5-methyl-5,6,7,8-tetrahydrofolate + L-homocysteine = (6S)-5,6,7,8-tetrahydrofolate + L-methionine [RHEA:11172]
